Path2Models BMID000000140797: Cyanoamino acid metabolism
Organism: Brucella canis (strain ATCC 23365 / NCTC 10854)
3 reactions and 8 genes.
The model assigns no subsystems; reactions are grouped by the KEGG pathway of their KEGG reaction, so a group may be only a fragment of its pathway. Arrows are two-way because the pipeline did not curate directions.

1. 5,10-Methylenetetrahydrofolate:glycine hydroxymethyltransferase, EC 2.1.2.1
   (6R)-5,10-methylenetetrahydrofolate + H2O + glycine <-> L-serine + (6S)-5,6,7,8-tetrahydrofolate  (intracellular)
   Genes: glyA or gcvT or MetaCyc_GJ7I_770_MONOMER
   KEGG R00945

2. L-Asparagine amidohydrolase, EC 3.5.1.1, 3.5.1.38, 3.5.5.4
   NH4(+) + L-aspartate(1-) <-> L-asparagine zwitterion + H2O  (intracellular)
   Genes: BCAN_RS09050 or BCAN_RS09060 or MetaCyc_GJ7I_560_MONOMER or MetaCyc_GJ7I_1986_MONOMER or MetaCyc_GJ7I_1988_MONOMER
   KEGG R00485

3. L-aspartate:ammonia ligase (AMP-forming), EC 6.3.1.1, 6.3.5.4
   H(+) + diphosphate(3-) + AMP + L-asparagine zwitterion <-> NH4(+) + ATP + L-aspartate(1-)  (intracellular)
   Genes: BCAN_RS09050 or BCAN_RS09060
   KEGG R00483

Genes: BCAN_RS09050, BCAN_RS09060, MetaCyc_GJ7I_560_MONOMER, MetaCyc_GJ7I_1986_MONOMER, MetaCyc_GJ7I_1988_MONOMER, glyA, gcvT, MetaCyc_GJ7I_770_MONOMER